Malonyl-CoA biosynthesis in Sporosarcina pasteurii

Class: Lipid metabolism. Proteins placed by automatic annotation (unreviewed entries).

Sub-pathway: malonyl-CoA from acetyl-CoA
Step 1 of 1: biotin carboxylase (EC 6.3.4.14). Genes: accC (NCTC4822_01583, A0A380BPG0)
  N(6)-biotinyl-L-lysyl-[protein] + hydrogencarbonate + ATP = N(6)-carboxybiotinyl-L-lysyl-[protein] + ADP + phosphate + H(+) [RHEA:13501]
Step 1 of 1: acetyl-CoA carboxytransferase (EC 2.1.3.15). Genes: accA (NCTC4822_02262, A0A380C507), accD (NCTC4822_02263, A0A380C528)
  N(6)-carboxybiotinyl-L-lysyl-[protein] + acetyl-CoA = N(6)-biotinyl-L-lysyl-[protein] + malonyl-CoA [RHEA:54728]
